# Inositol phosphate metabolism - Dickeya fangzhongdai DSM 101947
KEGG pathway dfn00562
Organism: Dickeya fangzhongdai DSM 101947 (Prokaryotes > Bacteria > Enterobacteria > Dickeya)
The steps and any description are KEGG's general ones. This genome's genes are matched to them by orthology.
Class: Metabolism > Carbohydrate metabolism

Reactions
  1D-myo-Inositol 3-phosphate => myo-Inositol. 1D-myo-Inositol 3-phosphate + H2O <=> myo-Inositol + Orthophosphate (R01187, EC 3.1.3.25). Catalysed by myo-inositol-1(or 4)-monophosphatase: CVE23_11395, CVE23_16395.
  1-Phosphatidyl-D-myo-inositol => Inositol 1-phosphate. 1-Phosphatidyl-D-myo-inositol + H2O <=> Inositol 1-phosphate + 1,2-Diacyl-sn-glycerol (R03332, EC 3.1.4.3). Catalysed by phospholipase C: CVE23_03870.
  Inositol 1-phosphate => myo-Inositol. Inositol 1-phosphate + H2O <=> myo-Inositol + Orthophosphate (R01185, EC 3.1.3.25). Catalysed by myo-inositol-1(or 4)-monophosphatase: CVE23_11395, CVE23_16395.
  myo-Inositol <=> 2,4,6/3,5-Pentahydroxycyclohexanone. myo-Inositol + NAD+ <=> 2,4,6/3,5-Pentahydroxycyclohexanone + NADH + H+ (R01183, EC 1.1.1.18). Catalysed by myo-inositol 2-dehydrogenase / D-chiro-inositol 1-dehydrogenase: iolG (CVE23_04270).
  2,4,6/3,5-Pentahydroxycyclohexanone <=> 3D-3,5/4-Trihydroxycyclohexane-1,2-dione. 2,4,6/3,5-Pentahydroxycyclohexanone <=> 3D-3,5/4-Trihydroxycyclohexane-1,2-dione + H2O (R02782, EC 4.2.1.44). Catalysed by inosose dehydratase: iolE (CVE23_04305).
  3D-3,5/4-Trihydroxycyclohexane-1,2-dione => 5-Deoxy-D-glucuronate. 3D-3,5/4-Trihydroxycyclohexane-1,2-dione + H2O <=> 5-Deoxy-D-glucuronate (R08603, EC 3.7.1.22). Catalysed by 3D-(3,5/4)-trihydroxycyclohexane-1,2-dione acylhydrolase (decyclizing): iolD (CVE23_04230).
  5-Deoxy-D-glucuronate <=> 2-Deoxy-5-keto-D-gluconic acid (R08503, EC 5.3.1.30). Catalysed by 5-deoxy-glucuronate isomerase: iolB (CVE23_04310).
  2-Deoxy-5-keto-D-gluconic acid => 2-Deoxy-5-keto-D-gluconic acid 6-phosphate. 2-Deoxy-5-keto-D-gluconic acid + ATP <=> 2-Deoxy-5-keto-D-gluconic acid 6-phosphate + ADP (R05661, EC 2.7.1.92). Catalysed by 5-dehydro-2-deoxygluconokinase: iolC (CVE23_04300).
  3-Oxopropanoate => Acetyl-CoA. 3-Oxopropanoate + CoA + NAD+ <=> Acetyl-CoA + CO2 + NADH + H+ (R00705, EC 1.2.1.18, 1.2.1.27). Catalysed by malonate-semialdehyde dehydrogenase (acetylating) / methylmalonate-semialdehyde dehydrogenase: mmsA (CVE23_04225).
  3-Oxopropanoate => Acetyl-CoA. 3-Oxopropanoate + CoA + NADP+ <=> Acetyl-CoA + CO2 + NADPH + H+ (R00706, EC 1.2.1.18). Catalysed by malonate-semialdehyde dehydrogenase (acetylating) / methylmalonate-semialdehyde dehydrogenase: mmsA.
  Glycerone phosphate => D-Glyceraldehyde 3-phosphate. D-Glyceraldehyde 3-phosphate <=> Glycerone phosphate (R01015, EC 5.3.1.1). Catalysed by triosephosphate isomerase (TIM): CVE23_21325.
  myo-Inositol 4-phosphate => myo-Inositol. myo-Inositol 4-phosphate + H2O <=> myo-Inositol + Orthophosphate (R01186, EC 3.1.3.25). Catalysed by myo-inositol-1(or 4)-monophosphatase: CVE23_11395, CVE23_16395.
  Phytic acid => Inositol 1,2,3,5,6-pentakisphosphate. Phytic acid + H2O <=> Inositol 1,2,3,5,6-pentakisphosphate + Orthophosphate (R03372, EC 3.1.3.26). Catalysed by 4-phytase / acid phosphatase: CVE23_22000.
  1D-chiro-Inositol <=> 1-Keto-D-chiro-inositol. 1D-chiro-Inositol + NAD+ <=> 1-Keto-D-chiro-inositol + NADH + H+ (R09951, EC 1.1.1.369). Catalysed by myo-inositol 2-dehydrogenase / D-chiro-inositol 1-dehydrogenase: iolG.

Compounds on the reference map, across all species
Acetyl-CoA; D-Glucose 6-phosphate; Glycerone phosphate; D-Glyceraldehyde 3-phosphate; myo-Inositol; D-Glucuronate; 3-Oxopropanoate; D-Tagaturonate; 1,2-Diacyl-sn-glycerol; 2,4,6/3,5-Pentahydroxycyclohexanone; Inositol 1-phosphate; 1-Phosphatidyl-D-myo-inositol; Phytic acid; 1D-myo-Inositol 1,4-bisphosphate; 1D-myo-Inositol 1,3,4-trisphosphate; D-myo-Inositol 1,4,5-trisphosphate; 1D-myo-Inositol 1,3,4,5-tetrakisphosphate; 1-Phosphatidyl-1D-myo-inositol 4-phosphate; 1D-myo-Inositol 1,3,4,5,6-pentakisphosphate; myo-Inositol 4-phosphate; D-Bornesitol; L-Bornesitol; 1D-myo-Inositol 3-phosphate; D-myo-Inositol 1,3-bisphosphate; D-myo-Inositol 3,4-bisphosphate; 3D-3,5/4-Trihydroxycyclohexane-1,2-dione; 1D-myo-Inositol 1,3,4,6-tetrakisphosphate; 1D-myo-Inositol 3,4,5,6-tetrakisphosphate; 1-Phosphatidyl-1D-myo-inositol 3-phosphate; D-myo-Inositol 1,2,4,5,6-pentakisphosphate; Inositol 1,2,3,5,6-pentakisphosphate; 1-Phosphatidyl-D-myo-inositol 4,5-bisphosphate; Phosphatidylinositol-3,4,5-trisphosphate; scyllo-Inositol; 2-Deoxy-5-keto-D-gluconic acid; 2-Deoxy-5-keto-D-gluconic acid 6-phosphate; 1-Diphosinositol pentakisphosphate; 5-PP-InsP5; 1-Phosphatidyl-1D-myo-inositol 3,4-bisphosphate; 1D-myo-Inositol 1,4,5,6-tetrakisphosphate; 1-Phosphatidyl-1D-myo-inositol 3,5-bisphosphate; 1-Phosphatidyl-1D-myo-inositol 5-phosphate; 5-Deoxy-D-glucuronate; CDP-1L-myo-inositol; Bis(1L-myo-inositol)-3,1'-phosphate 1-phosphate; 1D-chiro-Inositol; 1-Keto-D-chiro-inositol; 1D-myo-Inositol 1,5-bis(diphosphate) 2,3,4,6-tetrakisphosphate; 3-Dehydro-scyllo-inosose; 5-Dehydro-L-gluconate

Related pathways
  Glycolysis / Gluconeogenesis; Citrate cycle (TCA cycle); Pentose and glucuronate interconversions; Glycerophospholipid metabolism
